Organism: Desulfallas thermosapovorans DSM 6562. Proteins placed by automatic annotation (unreviewed entries).

Sub-pathway: L-tryptophan from chorismate
Step 1 of 5: anthranilate synthase (EC 4.1.3.27). Genes: trpE (LX24_01421, A0A5S4ZTM7)
  chorismate + L-glutamine = anthranilate + pyruvate + L-glutamate + H(+) [RHEA:21732]
Step 2 of 5: anthranilate phosphoribosyltransferase (EC 2.4.2.18). Genes: trpD (LX24_01417, A0A5S4ZSV1)
  N-(5-phospho-beta-D-ribosyl)anthranilate + diphosphate = 5-phospho-alpha-D-ribose 1-diphosphate + anthranilate [RHEA:11768]
Step 3 of 5: phosphoribosylanthranilate isomerase (EC 5.3.1.24). Genes: trpF (LX24_01415, A0A5S4ZTL0)
  N-(5-phospho-beta-D-ribosyl)anthranilate = 1-(2-carboxyphenylamino)-1-deoxy-D-ribulose 5-phosphate [RHEA:21540]
Step 4 of 5: indole-3-glycerol-phosphate synthase (EC 4.1.1.48). Genes: trpC (LX24_01416, A0A5S4ZUY2)
  1-(2-carboxyphenylamino)-1-deoxy-D-ribulose 5-phosphate + H(+) = (1S,2R)-1-C-(indol-3-yl)glycerol 3-phosphate + CO2 + H2O [RHEA:23476]
Step 5 of 5: tryptophan synthase (EC 4.2.1.20). Genes: trpB (LX24_02653, A0A5S4ZNL6), trpA (LX24_02654, A0A5S4ZNW2), LX24_01414 (A0A5S4ZTD2)
  (1S,2R)-1-C-(indol-3-yl)glycerol 3-phosphate + L-serine = D-glyceraldehyde 3-phosphate + L-tryptophan + H2O [RHEA:10532]

Not placed at a step:
Other members. Genes: LX24_02655 (A0A5S4ZQ62)

Pathway: L-tryptophan biosynthesis (amino-acid biosynthesis) in Desulfallas thermosapovorans DSM 6562.
